Gut microbiome atlas model msp_0393: Primary bile acid biosynthesis
Organism: unclassified Ruminococcaceae (metagenomic species pangenome msp_0393)
4 reactions.
The model file names no subsystems; reactions are grouped by the subsystem or pathway that their identifiers have in BiGG, VMH, KEGG or MetaCyc, so a group may be only a fragment of its pathway.

reaction | equation | compartment | EC | gene rule | PMID
Taurocholate amidohydrolase | H2O + Taurocholate <=> Taurine + Cholate | cytosol | 3.5.1.24 | - | -
chenodeoxycholoyltaurine amidohydrolase | H2O + Taurochenodeoxycholate <=> Taurine + Chenodiol | cytosol | 3.5.1.24, 3.5.1.74 | - | -
Glycochenodeoxycholate amidohydrolase | H2O + Glycochenodeoxycholate <=> Glycine + Chenodiol | cytosol | 3.5.1.24 | - | -
Glycocholate amidohydrolase | H2O + Glycocholate <=> Glycine + Cholate | cytosol | 3.5.1.24 | - | -